Organism: Solanum lycopersicum
Source: MapMan bin assignment (MapMan store resource 539)

Genes assigned to this bin (2):
- CCR1 (cinnamoyl-CoA reductase)
- CCR2 (cinnamoyl-CoA reductase)

MapMan bin: Cell wall organisation > lignin > monolignol biosynthesis > cinnamoyl-CoA reductase (CCR)
Identifier: 21.6.1.5
Parent bin: Cell wall organisation > lignin > monolignol biosynthesis
